Ectoine biosynthesis in Embleya scabrispora

Class: Amine and polyamine biosynthesis. Proteins placed by automatic annotation (unreviewed entries).

Sub-pathway: L-ectoine from L-aspartate 4-semialdehyde
Step 1 of 3: diaminobutyrate--2-oxoglutarate transaminase (EC 2.6.1.76). Genes: B4N89_37080 (A0A1T3NNE9)
  L-2,4-diaminobutanoate + 2-oxoglutarate = L-aspartate 4-semialdehyde + L-glutamate [RHEA:11160]
